# Streptomycin biosynthesis - Streptococcus constellatus subsp. pharyngis C232
KEGG pathway scon00521
Organism: Streptococcus constellatus subsp. pharyngis C232 (Prokaryotes > Bacteria > Bacilli > Streptococcus)
The steps and any description are KEGG's general ones. This genome's genes are matched to them by orthology.
Class: Metabolism > Biosynthesis of other secondary metabolites

[dTDP-L-Rha biosynthesis, Glc-1P => dTDP-L-Rha (module M00793, complete in this genome)]
Step 1: D-Glucose 1-phosphate => dTDP-glucose. dTTP + D-Glucose 1-phosphate <=> Diphosphate + dTDP-glucose (R02328, EC 2.7.7.24). Catalysed by glucose-1-phosphate thymidylyltransferase: rmlA (SCRE_1129).
Step 2: dTDP-glucose => dTDP-4-oxo-6-deoxy-D-glucose. dTDP-glucose <=> dTDP-4-oxo-6-deoxy-D-glucose + H2O (R06513, EC 4.2.1.46). Catalysed by dTDP-glucose 4,6-dehydratase: cpsN (SCRE_1127).
Step 3: dTDP-4-oxo-6-deoxy-D-glucose <=> dTDP-4-dehydro-beta-L-rhamnose (R06514, EC 5.1.3.13). Catalysed by dTDP-4-dehydrorhamnose 3,5-epimerase: cpsM (SCRE_1128).
Step 4: dTDP-4-dehydro-beta-L-rhamnose => dTDP-L-rhamnose. dTDP-L-rhamnose + NADP+ <=> dTDP-4-dehydro-beta-L-rhamnose + NADPH + H+ (R02777, EC 1.1.1.133). Catalysed by dTDP-4-dehydrorhamnose reductase: rmlD (SCRE_1141).

[Further reactions]
* D-Glucose 1-phosphate <=> D-Glucose 6-phosphate (R08639, EC 5.4.2.2). Catalysed by phosphoglucomutase: SCRE_0662, pgm (SCRE_0726).
* 1D-myo-Inositol 3-phosphate => myo-Inositol. 1D-myo-Inositol 3-phosphate + H2O <=> myo-Inositol + Orthophosphate (R01187, EC 3.1.3.25). Catalysed by myo-inositol-1(or 4)-monophosphatase: suhB (SCRE_0705).
* D-Glucose => D-Glucose 6-phosphate. ATP + D-Glucose <=> ADP + D-Glucose 6-phosphate (R00299, EC 2.7.1.2). Catalysed by glucokinase: glcK (SCRE_0958).

[Modules complete in this genome]
* dTDP-L-Rha biosynthesis, Glc-1P => dTDP-L-Rha (M00793)
